Protein lipoylation via endogenous pathway in Dyella japonica A8

Class: Protein modification. Proteins placed by automatic annotation (unreviewed entries).

Sub-pathway: protein N(6)-(lipoyl)lysine from octanoyl-[acyl-carrier-protein]
Step 1 of 2: lipoyl(octanoyl) transferase (EC 2.3.1.181). Genes: lipB (HY57_20955, A0A075K5P1)
  octanoyl-[ACP] + L-lysyl-[protein] = N(6)-octanoyl-L-lysyl-[protein] + holo-[ACP] + H(+) [RHEA:17665]
Step 2 of 2: lipoyl synthase (EC 2.8.1.8). Genes: lipA (HY57_20950, A0A075K5X1)
  [[Fe-S] cluster scaffold protein carrying a second [4Fe-4S](2+) cluster] + N(6)-octanoyl-L-lysyl-[protein] + 2 oxidized [2Fe-2S]-[ferredoxin] + 2 S-adenosyl-L-methionine + 4 H(+) = [[Fe-S] cluster scaffold protein] + N(6)-[(R)-dihydrolipoyl]-L-lysyl-[protein] + 4 Fe(3+) + 2 hydrogen sulfide + 2 5'-deoxyadenosine + 2 L-methionine + 2 reduced [2Fe-2S]-[ferredoxin] [RHEA:16585]
